# RNA biosynthesis > DNA-dependent RNA polymerase (Pol) complexes > Pol I-V shared regulatory components > subunit 4

Organism: Schrenkiella parvula
Source: MapMan bin assignment (PLAZA 5.0)

Genes assigned to this bin (2):
- Sp6g33490
- Sp2g12487

Identifier: 15.1.6.2
Parent bin: RNA biosynthesis > DNA-dependent RNA polymerase (Pol) complexes > Pol I-V shared regulatory components
